A KEGG organism pathway
Organism: Pelagibacterium flavum (Prokaryotes > Bacteria > Alphaproteobacteria > Pelagibacterium)
Derived from the reference map by orthology, which does not show that the pathway is active here.

## Interactions and regulation (reference wiring, genes placed by orthology)
  Key: -> activation, -| inhibition, => induced expression, =| repressed expression, --- binding, -+- dissociation, ..> indirect effect, -/- lost interaction, ... state change.
  OF122_10030 [iscS] -> sseA/OF122_14755 [TST]
  OF122_10030 [iscS] -> OF122_02805 [tusA]
  moaD -> OF122_06065 [MOCS2B]

## Genes
  OF122_10030: aminotransferase class V-fold PLP-dependent enzyme [K04487; EC 2.8.1.7]
  sseA (OF122_05570): 3-mercaptopyruvate sulfurtransferase [K01011; EC 2.8.1.1, 2.8.1.2]
  OF122_14755: sulfurtransferase [K01011; EC 2.8.1.1, 2.8.1.2]
  OF122_02805: sulfurtransferase TusA family protein [K04085; EC 2.8.1.-]
  mnmA (OF122_04800): tRNA 2-thiouridine(34) synthase MnmA [K00566; EC 2.8.1.13]
  OF122_06065: molybdenum cofactor biosynthesis protein MoaE [K03635; EC 2.8.1.12]
  moaA (OF122_14515): GTP 3',8-cyclase MoaA [K03639; EC 4.1.99.22]
  moaD (OF122_06070): molybdopterin converting factor subunit 1 [K03636]
  moaC (OF122_10900): cyclic pyranopterin monophosphate synthase MoaC [K03637; EC 4.6.1.17]
  moaB (OF122_15745): molybdenum cofactor biosynthesis protein B [K03638; EC 2.7.7.75]

The pathway described above: Sulfur relay system - Pelagibacterium flavum
KEGG pathway pem04122
Class: Genetic Information Processing > Folding, sorting and degradation
